phenolic malonylglucosides biosynthesis

Organism: Malus domestica
Source: MdomesticaCyc enzyme list, placed on PMN pathways by enzyme name (computationally predicted pathway/genome database)

Identifier: PWY-6930
Pathway class: Aromatic Compound Biosynthesis; Metabolic Clusters
Evidence in the reference record: experimental
References: PMID 15860007, 20626660

Summary (from the reference record of this pathway):
General Background Plants must confront many different dangerous xenobiotic compounds in their environments. Often, plant enzymes modify these compounds to change their reactivity and/or subcellular localization in order to render them less toxic [PMID 20626660]. Glycosylation, glutathione conjugation, sulfonylation, and other modifications have been observed in many plant species and their role in detoxification has been compared to xenobiotic modifications that take place in the liver [PMID 7894495]. Sometimes, multiple modifications may be introduced sequentially, such as the glycosylation followed by malonylation depicted in this pathway [PMID 6303788, 1832837, 20626660, 11598135]. About This Pathway Naphthols are phenolic xenobiotic compounds that may be encountered in the soil by plants. Studies on tobacco cultured cells indicate that naphthols are harmful. Not surprisingly, tobacco, as well as several other plant species, including Arabidopsis thaliana, Medicago truncatula, and Oryza sativa (rice) modify naphthols forming compounds such as 2-naphthol 6'-O-malonylglucoside [PMID 15860007, 20626660]. In this pathway, glucosyl moieties are first introduced by glucosyltransferases. When plants are grown in liquid media, glucosylated naphthols are excreted into the solution by some plant species, including Arabidopsis and tobacco [PMID 20626660]. However, malonyltransferases, such as two enzymes identified in Arabidopsis (PMaT1 and PMaT2) and one in tobacco can further modify the glucosylated naphthols to produce malonylated glucosides. In contrast to the glucosides, these doubly modified compounds appear to be retained within plants, presumably within the vacuole [PMID 20626660]. The compounds present in this pathway represent a subset of the products that can be formed by PMaT1 and PMaT2 in vitro. Further work will be required to understand the biologically relevant substrates of these enzymes and to gain a better understanding of how both glycosylation and subsequent malonylation of compounds contribute to plant defense against both xenobiotics and endogenously produced harmful compounds [PMID 20626660].

Reactions in order:
1. 2-naphthol + UDP-α-D-glucose => 2-naphthol glucoside + UDP + H+ (EC 2.4.1.35; RXN-12696)
   no enzyme is linked to this step in the database
2. 2-naphthol glucoside + malonyl-CoA => 2-naphthol 6'-O-malonylglucoside + coenzyme A (EC 2.3.1; RXN-12695)
   enzyme: 2-naphthol glucoside glucoside 6'-O malonyltransferase, encoded by MD09G1068100, MD17G1060800
3. 1-naphthol + UDP-α-D-glucose => 1-naphthol glucoside + UDP + H+ (EC 2.4.1.35; RXN-12698)
   no enzyme is linked to this step in the database
4. 1-naphthol glucoside + malonyl-CoA => 1-naphthol 6'-O-malonylglucoside + coenzyme A (EC 2.3.1; RXN-12697)
   enzyme: 1-naphthol glucoside glucoside 6'-O malonyltransferase, encoded by MD09G1068100, MD17G1060800
5. 4-methylumbelliferyl glucoside + malonyl-CoA => 4-methylumbelliferone 6'-O-malonylglucoside + coenzyme A (EC 2.3.1; RXN-12699)
   enzyme: 4-methylumbelliferyl glucoside 6'-O malonyltransferase, encoded by MD09G1068100, MD17G1060800

Genes (2): MD09G1068100, MD17G1060800
